Organism: Draconibacterium halophilum. Proteins placed by automatic annotation (unreviewed entries).

Other members. Genes: G0Q07_19305 (A0A6C0RH14)

Pathway: alginate biosynthesis (glycan biosynthesis) in Draconibacterium halophilum.
